# Bacterial secretion system - Methylobacterium nodulans
KEGG pathway mno03070
Organism: Methylobacterium nodulans (Prokaryotes > Bacteria > Alphaproteobacteria > Methylobacterium)
Derived from the reference map by orthology, which does not show that the pathway is active here.
Class: Environmental Information Processing > Membrane transport

Gram-negative bacteria secrete a wide range of proteins whose functions include biogenesis of organelles, such as pilli and flagella, nutrient acquisition, virulence, and efflux of drugs and other toxins. Six distinct secretion systems have been shown to mediate protein export through the inner and outer membranes of Gram-negative bacteria. These pathways are highly conserved throughout the Gram-negative bacterial species. In Gram-positive bacteria, secreted proteins are commonly translocated across the single membrane by the Sec pathway or the two-arginine (Tat) pathway.

Genes
Mnod_6495: type I secretion outer membrane protein, TolC family [K12340]
Mnod_1957: type I secretion membrane fusion protein, HlyD family [K11003]
Mnod_1958: type I secretion system ATPase [K11004]
Mnod_1791: general secretion pathway protein D [K02453]
Mnod_1793: type II secretion system protein [K02455]
Mnod_1794: general secretion pathway protein G [K02456]
Mnod_1786: putative general secretion pathway protein K [K02460]
Mnod_1788: Fimbrial assembly family protein [K02461]
Mnod_1789: conserved hypothetical protein [K02462]
Mnod_1787: type II secretion system protein E [K02454; EC 7.4.2.8]
Mnod_2188: protein-export membrane protein SecD [K12257]
Mnod_2189: protein-export membrane protein SecF [K03074]
Mnod_1893: preprotein translocase, SecE subunit [K03073]
Mnod_5569: preprotein translocase, SecG subunit [K03075]
Mnod_1928: preprotein translocase, SecY subunit [K03076]
Mnod_2187: preprotein translocase, YajC subunit [K03210]
Mnod_5377: YidC translocase/secretase [K03217]
Mnod_0708: preprotein translocase, SecA subunit [K03070; EC 7.4.2.8]
Mnod_4411: signal recognition particle-docking protein FtsY [K03110]
Mnod_0997: protein-export protein SecB [K03071]
Mnod_2887: signal recognition particle protein [K03106; EC 3.6.5.4]
Mnod_2183: twin-arginine translocation protein, TatA/E family subunit [K03116]
Mnod_2184: twin-arginine translocation protein, TatB subunit [K03117]
Mnod_2185: Sec-independent protein translocase, TatC subunit [K03118]
Mnod_3043: type VI secretion system Vgr family protein [K11904]
Mnod_3031: type VI secretion system effector, Hcp1 family [K11903]
Mnod_3048: type VI secretion protein IcmF [K11891]
Mnod_3047: type IV / VI secretion system protein, DotU family [K11892]
Mnod_3036: type VI secretion ATPase, ClpV1 family [K11907]
